AGORA2 Fusobacterium nucleatum CTI 2, a genome-scale metabolic model of Fusobacterium nucleatum CTI 2: subsystems with one or two reactions

Pentose and glucuronate interconversions
1. arabinose-5-phosphate isomerase, EC 5.3.1.13
   D-ribulose 5-phosphate(2-) <=> D-Arabinose 5-phosphate  (cytosol)
   Genes: HMPREF1539_RS04815

Tryptophan metabolism
1. Acetyl Coenzyme A C-Acetyltransferase, EC 2.3.1.9
   2 Acetyl-CoA <=> Acetoacetyl-CoA + CoA  (cytosol)
   Genes: HMPREF1539_RS06885 or HMPREF1539_RS06885
2. Tryptophanase (L-tryptophan) irreversible
   H2O + L-tryptophan => Indole + Ammonium + Pyruvate  (cytosol)
   Genes: HMPREF1539_RS09820 or HMPREF1539_RS09590

Transport, extracellular
1. D-Alanyl-D-alanine diffusion extracellular to periplasm
   D-Alanyl-D-alanine [extracellular space] <=> D-Alanyl-D-alanine [periplasm]

Glyoxylate and dicarboxylate metabolism
1. formamidase, EC 3.5.1.49
   Formamide + H2O => Formate + Ammonium  (cytosol)

Nucleotide sugar metabolism
1. Glucose-1-Phosphate Thymidylyltransferase, EC 2.7.7.24
   dTTP + D-Glucose 1-phosphate + H+ => dTDP-glucose(2-) + Diphosphate  (cytosol)
2. DTDPglucose 4, 6-Dehydratase, EC 4.2.1.46
   dTDP-glucose(2-) => dTDP-4-dehydro-6-deoxy-alpha-D-glucose(2-) + H2O  (cytosol)
   Genes: HMPREF1539_RS01485 or HMPREF1539_RS02865

Tetrahydrobiopterin metabolism
1. GTP Cyclohydrolase I, EC 3.5.4.16
   GTP + H2O => 7,8-dihydroneopterin 3-triphosphate(4-) + Formate + H+  (cytosol)
   Genes: HMPREF1539_RS01720

Miscellaneous
1. Carboxylic Acid Dissociation, EC 4.2.1.1
   CO2 + H2O <=> H+ + Bicarbonate  (cytosol)

Nitrogen metabolism
1. NADH:hydroxylamine oxidoreductase
   H2O + NAD+ + Ammonium <=> 2 H+ + Hydroxylamine + NADH  (cytosol)
   Genes: HMPREF1539_RS05960

Inorganic ion metabolism
1. Hg:NADP+ oxidoreductase
   Mercury + NADP+ <=> H+ + Hg2+ + NADPH  (cytosol)
   Genes: HMPREF1539_RS05305

Geraniol degradation
1. 3-hydroxy-3-(4-methylpent-3-en-1-yl)glutaryl-CoA acetate-lyase
   3-Hydroxy-3-(4-methylpent-3-en-1-yl)glutaryl-CoA <=> 7-Methyl-3-oxo-6-octenoyl-CoA + Acetate  (cytosol)
   Genes: HMPREF1539_RS10420

Valine, leucine, and isoleucine metabolism
1. 2-Methylacetyl-CoA thiolase, EC 2.3.1.16
   2-methylacetoacetyl-CoA(4-) + CoA => Acetyl-CoA + Propanoyl-CoA  (cytosol)
   Genes: HMPREF1539_RS06885
2. 3-oxoacid CoA-transferase (Succinyl-CoA: acetoacetate), EC 2.8.3.5
   Acetoacetate + Succinyl-CoA => Acetoacetyl-CoA + Succinate  (cytosol)
   Genes: (HMPREF1539_RS10205 or HMPREF1539_RS07925) and HMPREF1539_RS10200

Fructose and mannose metabolism
1. Phosphomannomutase, EC 5.4.2.8
   D-Mannose 1-phosphate <=> D-Mannose 6-phosphate  (cytosol)
   Genes: HMPREF1539_RS06590
2. Mannose-6-Phosphate Isomerase, EC 5.3.1.8
   D-Mannose 6-phosphate <=> D-Fructose 6-phosphate  (cytosol)
   Genes: HMPREF1539_RS06635

Unassigned
1. Oxaloacetate Decarboxylase, EC 1.1.1.38, 1.1.1.40, 4.1.1.-, 4.1.1.3
   H+ + Oxaloacetate => CO2 + Pyruvate  (cytosol)
   Genes: HMPREF1539_RS02380

Vitamin B6 metabolism
1. Pyridoxine biosynthesis glutamine amidotransferase, EC 2.4.2.-
   Glyceraldehyde 3-phosphate + L-glutamine + D-ribulose 5-phosphate(2-) => L-glutamate + 3 H2O + H+ + phosphate + Pyridoxal 5-phosphate  (cytosol)
   Genes: HMPREF1539_RS01975

Histone phosphorylation
1. Protein-N(pai)-phosphohistidine:sugar N(pai)-phosphotransferase
   H+ + Protein N-pros-phosphohistidine + L-Sorbose <=> Protein histidine + L-Sorbose 1-phosphate  (cytosol)
   Genes: HMPREF1539_RS06250
2. Protein-N(pai)-phosphohistidine:sugar N(pai)-phosphotransferase
   galactitol + Protein N-pros-phosphohistidine => Galactitol 1-phosphate + Protein histidine  (cytosol)
   Genes: HMPREF1539_RS08275

Oxidative phosphorylation
1. Inorganic Diphosphatase, EC 3.6.1.1
   H2O + Diphosphate => H+ + 2 phosphate  (cytosol)
   Genes: HMPREF1539_RS10365 or HMPREF1539_RS00765

Others
1. Peptide-methionine thioredoxin-disulfide S-oxidoreductase
   H2O + Peptide-L-methionine + Oxidized thioredoxin <=> Peptide-L-methionine (R)-S-oxide + Reduced thioredoxin  (cytosol)
   Genes: HMPREF1539_RS05400 or HMPREF1539_RS08325

Sulfur metabolism
1. Thioredoxin reductase (EC 1.8.1.9)
   H+ + NADPH + Oxidized thioredoxin <=> NADP+ + Reduced thioredoxin  (cytosol)
   Genes: HMPREF1539_RS03525

CoA catabolism
1. ATP:Pantothenate 4-Phosphotransferase, EC 2.7.1.33
   N-[(R)-pantothenoyl]-L-cysteinate + ATP <=> N-((R)-4-Phosphopantothenoyl)-L-cysteine + ADP + H+  (cytosol)
   Genes: HMPREF1539_RS05590